EMBL GEMs Ornithobacterium rhinotracheale DSM 15997: Pyrimidine metabolism
Organism: Ornithobacterium rhinotracheale DSM 15997
4 reactions and 3 genes.
The model file names no subsystems; reactions are grouped by the subsystem or pathway that their identifiers have in BiGG, VMH, KEGG or MetaCyc, so a group may be only a fragment of its pathway.

reaction | equation | compartment | EC | gene rule | PMID
DCMP deaminase | DCMP + H+ + H2O ⇌ DUMP + Ammonium | cytosol | 3.5.4.12 | ORNRH_RS07545 | -
ITP:cytidine 5'-phosphotransferase | Cytidine + ITP → CMP + H+ + IDP | cytosol | 2.7.1.48 | udk | -
Pyruvate kinase(5) | H+ + IDP + Phosphoenolpyruvate → ITP + Pyruvate | cytosol | 2.7.1.40 | pyk | -
Uridine kinase (ITP:Uridine) | ITP + Uridine → H+ + IDP + UMP | cytosol | 2.7.1.48 | udk | -